One subsystem of AGORA2 Bacillus thuringiensis ERR2230164, a genome-scale metabolic model of Bacillus thuringiensis ERR2230164, version 2.01: 23 reactions and 19 genes.

reaction | equation | compartment | EC | gene rule | PMID
Carbamoyl-Phosphate Synthase (Glutamine-Hydrolysing) | 2 ATP + L-glutamine + H2O + Bicarbonate => 2 ADP + Carbamoyl phosphate + L-glutamate + 2 H+ + phosphate | cytosol | 6.3.5.5 | ERR2230164.contigs.RAST.CDS.4014 and ERR2230164.contigs.RAST.CDS.4015 | -
aspartate carbamoyltransferase | L-aspartate + Carbamoyl phosphate => N-Carbamoyl-L-aspartate + H+ + phosphate | cytosol | 2.1.3.2 | ERR2230164.contigs.RAST.CDS.4012 | -
Dihydroorotase | (S)-dihydroorotate + H2O <=> N-Carbamoyl-L-aspartate + H+ | cytosol | 3.5.2.3 | ERR2230164.contigs.RAST.CDS.4013 | -
CTP Synthase (Glutamine) | ATP + L-glutamine + H2O + UTP => ADP + CTP + L-glutamate + 2 H+ + phosphate | cytosol | 6.3.4.2 | ERR2230164.contigs.RAST.CDS.1551 | -
dihydoorotic acid dehydrogenase (quinone8) | (S)-dihydroorotate + Ubiquinone-8 => Orotate + Ubiquinol-8 | cytosol | 1.3.5.2 | ERR2230164.contigs.RAST.CDS.4016 and ERR2230164.contigs.RAST.CDS.4017 | -
Orotidine-5-phosphate pyrophosphate phosphoribosyltransferase | Orotate + 5-Phospho-alpha-D-ribose 1-diphosphate => Orotidine 5-phosphate + Diphosphate | cytosol | 2.4.2.10 | ERR2230164.contigs.RAST.CDS.4019 | -
Orotidine-5-Phosphate Decarboxylase | H+ + Orotidine 5-phosphate => CO2 + UMP | cytosol | 4.1.1.23 | ERR2230164.contigs.RAST.CDS.4018 | -
dihydroorotic acid (menaquinone-8) | (S)-dihydroorotate + Menaquinone 8 => Menaquinol 8 + Orotate | cytosol | 1.3.5.2 | ERR2230164.contigs.RAST.CDS.4017 and ERR2230164.contigs.RAST.CDS.4016 | -
Uridine Kinase (ATP:Uridine) | ATP + Uridine => ADP + H+ + UMP | cytosol | 2.7.1.213, 2.7.1.48 | ERR2230164.contigs.RAST.CDS.5005 or (ERR2230164.contigs.RAST.CDS.1883 or ERR2230164.contigs.RAST.CDS.5956) | -
cytidine kinase (dCTP:Cytidine) | Cytidine + dCTP => CMP + dCDP + H+ | cytosol | 2.7.1.48 | ERR2230164.contigs.RAST.CDS.5005 | -
cytidine kinase (dUTP:Cytidine) | Cytidine + dUTP => CMP + dUDP + H+ | cytosol | 2.7.1.48 | ERR2230164.contigs.RAST.CDS.5005 | -
cytidine kinase (dATP:Cytidine) | Cytidine + dATP => CMP + dADP + H+ | cytosol | 2.7.1.48 | ERR2230164.contigs.RAST.CDS.5005 | -
cytidine kinase (dGTP:Cytidine) | Cytidine + dGTP => CMP + dGDP + H+ | cytosol | 2.7.1.48 | ERR2230164.contigs.RAST.CDS.5005 | -
cytidine kinase (dTTP:Cytidine) | Cytidine + dTTP => CMP + dTDP + H+ | cytosol | 2.7.1.48 | ERR2230164.contigs.RAST.CDS.5005 | -
uridine kinase (GTP:Uridine) | GTP + Uridine => GDP + H+ + UMP | cytosol | 2.7.1.48 | ERR2230164.contigs.RAST.CDS.5005 or (ERR2230164.contigs.RAST.CDS.5956 or ERR2230164.contigs.RAST.CDS.1883) | -
uridine kinase (ITP:Uridine) | ITP(3-) + Uridine => H+ + IDP(3-) + UMP | cytosol | 2.7.1.48 | ERR2230164.contigs.RAST.CDS.5005 or (ERR2230164.contigs.RAST.CDS.1883 or ERR2230164.contigs.RAST.CDS.5956) | -
uridine kinase (UTP:Uridine) | Uridine + UTP => H+ + UDP + UMP | cytosol | 2.7.1.48 | ERR2230164.contigs.RAST.CDS.5005 | -
uridine kinase (dCTP:Uridine) | dCTP + Uridine => dCDP + H+ + UMP | cytosol | 2.7.1.48 | ERR2230164.contigs.RAST.CDS.5005 | -
uridine kinase (dUTP:Uridine) | dUTP + Uridine => dUDP + H+ + UMP | cytosol | 2.7.1.48 | ERR2230164.contigs.RAST.CDS.5005 | -
uridine kinase (dATP:Uridine) | dATP + Uridine => dADP + H+ + UMP | cytosol | 2.7.1.48 | ERR2230164.contigs.RAST.CDS.5005 | -
uridine kinase (dGTP:Uridine) | dGTP + Uridine => dGDP + H+ + UMP | cytosol | 2.7.1.48 | ERR2230164.contigs.RAST.CDS.5005 | -
uridine kinase (dTTP:Uridine) | dTTP + Uridine => dTDP + H+ + UMP | cytosol | 2.7.1.48 | ERR2230164.contigs.RAST.CDS.5005 | -
yUMP synthetase | alpha-D-Ribose 5-phosphate + uracil <=> H2O + Pseudouridine 5-phosphate | cytosol | 4.2.1.70 | (ERR2230164.contigs.RAST.CDS.5399 and (ERR2230164.contigs.RAST.CDS.5847 or ERR2230164.contigs.RAST.CDS.6252 or ERR2230164.contigs.RAST.CDS.1108)) or unknown genes and ERR2230164.contigs.RAST.CDS.4328 and unknown gene and ERR2230164.contigs.RAST.CDS.4009 and ERR2230164.contigs.RAST.CDS.4751) | -

Subsystem: Pyrimidine synthesis